A KEGG organism pathway
Organism: Leisingera methylohalidivorans (Prokaryotes > Bacteria > Alphaproteobacteria > Leisingera)
Projected from a reference pathway through KEGG orthologs, so not all of it need apply to this organism.
Only part of this genome's gene assignments is listed here.

Reaction sequence 1:
1. D-Glucose 1-phosphate => dTDP-glucose. dTTP + D-Glucose 1-phosphate <=> Diphosphate + dTDP-glucose (R02328, EC 2.7.7.24). Catalysed by glucose-1-phosphate thymidylyltransferase: METH_17835.
2. dTDP-glucose => dTDP-4-oxo-6-deoxy-D-glucose. dTDP-glucose <=> dTDP-4-oxo-6-deoxy-D-glucose + H2O (R06513, EC 4.2.1.46). Catalysed by dTDP-glucose 4,6-dehydratase: METH_17825.
3. dTDP-4-oxo-6-deoxy-D-glucose <=> dTDP-4-dehydro-beta-L-rhamnose (R06514, EC 5.1.3.13). Catalysed by dTDP-4-dehydrorhamnose 3,5-epimerase: METH_17820.
4. dTDP-4-dehydro-beta-L-rhamnose => dTDP-L-rhamnose. dTDP-L-rhamnose + NADP+ <=> dTDP-4-dehydro-beta-L-rhamnose + NADPH + H+ (R02777, EC 1.1.1.133). Catalysed by dTDP-4-dehydrorhamnose reductase: METH_17830.

Name of this pathway: Polyketide sugar unit biosynthesis - Leisingera methylohalidivorans
KEGG pathway lmd00523
Class: Metabolism > Metabolism of terpenoids and polyketides

Modules complete in this genome:
dTDP-L-Rha biosynthesis, Glc-1P => dTDP-L-Rha (M00793)
